L-valine biosynthesis in Pseudomonas leptonychotis

Class: Amino-acid biosynthesis. Proteins placed by automatic annotation (unreviewed entries).

Sub-pathway: L-valine from pyruvate
Step 1 of 4: acetolactate synthase (EC 2.2.1.6). Genes: D8779_14380 (A0A4T1ZU04), ilvN (D8779_14375, A0A4T1ZUP2)
  2 pyruvate + H(+) = (2S)-2-acetolactate + CO2 [RHEA:25249]
Step 2 of 4: ketol-acid reductoisomerase (NADP(+)) (EC 1.1.1.86); ketol-acid reductoisomerase [NAD(P)(+)] (EC 1.1.1.383). Genes: ilvC (D8779_14365, A0A4T1ZSW0)
  (2R)-2,3-dihydroxy-3-methylbutanoate + NADP(+) = (2S)-2-acetolactate + NADPH + H(+) [RHEA:22068]
  (2R,3R)-2,3-dihydroxy-3-methylpentanoate + NADP(+) = (S)-2-ethyl-2-hydroxy-3-oxobutanoate + NADPH + H(+) [RHEA:13493]
Step 3 of 4: dihydroxy-acid dehydratase (EC 4.2.1.9). Genes: ilvD (D8779_05680, A0A4T2A4R3)
  (2R)-2,3-dihydroxy-3-methylbutanoate = 3-methyl-2-oxobutanoate + H2O [RHEA:24809]
  (2R,3R)-2,3-dihydroxy-3-methylpentanoate = (S)-3-methyl-2-oxopentanoate + H2O [RHEA:27694]
Step 4 of 4: branched-chain-amino-acid transaminase (EC 2.6.1.42). Genes: ilvE (D8779_04840, A0A4T2A4C9)
  L-leucine + 2-oxoglutarate = 4-methyl-2-oxopentanoate + L-glutamate [RHEA:18321]
  L-valine + 2-oxoglutarate = 3-methyl-2-oxobutanoate + L-glutamate [RHEA:24813]
  L-isoleucine + 2-oxoglutarate = (S)-3-methyl-2-oxopentanoate + L-glutamate [RHEA:24801]
